# Nucleotide excision repair - Corynebacterium incognitum
KEGG pathway cik03420
Organism: Corynebacterium incognitum (Prokaryotes > Bacteria > Actinomycetota > Corynebacterium)
Genes are placed on KEGG's reference pathway by orthology. The organism may not use every step.
Only part of this genome's gene assignments is listed here.
Class: Genetic Information Processing > Replication and repair

[Genes]
ligA (H0194_10385): DNA ligase (NAD+) [K01972; EC 6.5.1.2]
polA (H0194_10720): DNA polymerase I [K02335; EC 2.7.7.7]
H0194_09015: UvrD-helicase domain-containing protein [K03657; EC 5.6.2.4]
H0194_07205: excinuclease ABC subunit UvrA [K03701]
uvrB (H0194_10770): excinuclease ABC subunit B [K03702]
uvrC (H0194_00610): excinuclease ABC subunit C [K03703]
mfd (H0194_09390): transcription-repair coupling factor (superfamily II helicase) [K03723; EC 5.6.2.4]
